Fatty acid beta-oxidation in Nyssa sinensis

Class: Lipid metabolism. Proteins placed by automatic annotation (unreviewed entries).

Member: enoyl-CoA hydratase (EC 4.2.1.17); 3-hydroxybutyryl-CoA epimerase (EC 5.1.2.3); Delta(3)-Delta(2)-enoyl-CoA isomerase (EC 5.3.3.8). Genes: F0562_009550 (A0A5J5A1D4), F0562_034847 (A0A5J5ABJ4), F0562_021424 (A0A5J5BPI0)
  a (3S)-3-hydroxyacyl-CoA = a (2E)-enoyl-CoA + H2O [RHEA:16105]
  a 4-saturated-(3S)-3-hydroxyacyl-CoA = a (3E)-enoyl-CoA + H2O [RHEA:20724]
  (3S)-3-hydroxybutanoyl-CoA = (3R)-3-hydroxybutanoyl-CoA [RHEA:21760]
  a (3E)-enoyl-CoA = a 4-saturated (2E)-enoyl-CoA [RHEA:45228]
  a (3Z)-enoyl-CoA = a 4-saturated (2E)-enoyl-CoA [RHEA:45900]
Other members. Genes: F0562_034564 (A0A5J5AHH0)
